# Necroptosis - Phocoena sinus (vaquita)
KEGG pathway psiu04217
Organism: Phocoena sinus (vaquita) (Eukaryotes > Animals > Mammals > Artiodactyla)
The steps and any description are KEGG's general ones. This genome's genes are matched to them by orthology.
Class: Cellular Processes > Cell growth and death

Necroptosis is a programmed form of necrosis. It can be initiated by different stimuli, such as tumor necrosis factor (TNF), TNF-related apoptosis-inducing ligand (TRAIL), Fas ligand (FasL), interferon (IFN), LPS, viral DNA or RNA, DNA-damage agent and requires the kinase activity of receptor-interacting protein 1 (RIPK1) and RIPK3. Its execution involves ROS generation, calcium overload, the opening of the mitochondrial permeability transition pore, mitochondrial fission, inflammatory response and chromatinolysis. Necroptosis participates in many pathogenesis of diseases, including neurological diseases, retinal disorders, acute kidney injury, inflammatory diseases and microbial infections.

## Interactions and regulation (reference wiring, genes placed by orthology)
* CYBB activates CAMK2B group (CAMK2B, CAMK2D, CAMK2G, CAMK2A).
* CAMK2B group indirectly activates the complex of SLC25A4 group (SLC25A4, SLC25A6, SLC25A31, SLC25A5) + VDAC1 group (VDAC1, VDAC3, 116741397 [VDAC1], 116746635 [VDAC3], 116746894 [VDAC3], 116761135 [VDAC3]) + PPID/116747972 [PPID].
* TNF activates TNFRSF1A.
* TNFSF10 activates 116756118 [TNFRSF10A_B]/116756119 [TNFRSF10A_B].
* 116756118 [TNFRSF10A_B]/116756119 [TNFRSF10A_B] activates RIPK1.
* TRAF2/TRAF5 binds the complex of BIRC3/BIRC2/XIAP + RBCK1/RNF31/SHARPIN.
* The complex of BIRC3/BIRC2/XIAP + RBCK1/RNF31/SHARPIN inhibits RIPK1 by ubiquitination.
* RBCK1/RNF31/SHARPIN binds BIRC3/BIRC2/XIAP and SPATA2L/SPATA2/116743669 [SPATA2].
* SPATA2L/SPATA2/116743669 [SPATA2] activates CYLD.
* CYLD activates RIPK1.
* FADD binds CASP8.
* CASP8 inhibits CYLD and RIPK1.
* CFLAR inhibits CASP8.
* The complex of VDAC1 group + PPID/116747972 [PPID] binds SLC25A4 group.
* FASLG activates FAS.
* IFNB1 group (IFNB1, IFNG, 116755247 [IFNA], 116755466 [IFNA], 116755467 [IFNA], 116756115 [IFNA]) activates IFNAR1 group (IFNAR1, IFNGR1, IFNGR2, 116752781 [IFNAR2]).
* IFNAR1 group activates JAK1 group (JAK1, JAK2, JAK3, TYK2).
* JAK1 group activates STAT1 group (STAT1, STAT2, STAT3, STAT4, STAT5B, STAT6, 116745691 [STAT5A]).
* STAT1 group induces expression of EIF2AK2 and RIPK1.
* RIPK1 indirectly inhibits SLC25A4 group.
* EIF2AK2 activates RIPK1.
* TLR4 activates TICAM2.
* TICAM2 activates TICAM1.
* IRF9 binds STAT1 group.
* USP21 activates RIPK1.
* SQSTM1 activates RIPK1.
* HSP90AB1/HSP90AA1/116750427 [HSP90A] activates RIPK1.
* Calcium cation activates PLA2G4A group (PLA2G4A, PLA2G4D, PLA2G4E, PLA2G4F, 116747819 [PLA2G4]) and CAPN1/CAPN2.
* MAPK10/MAPK8/MAPK9 indirectly inhibits FTH1 group (FTH1, FTL, 116743586 [FTH1], 116747977 [FTH1], 116745837 [FTL], 116753291 [FTL], 116744398 [FTL], 116747059 [FTL], 116747570 [FTL], 116747674 [FTL], 116764672 [FTL], 116751593 [FTL]).
* PARP1 activates Calcium cation.
* CAPN1/CAPN2 activates BID.
* BID activates BAX.
* BAX activates AIFM1.
* TLR3 activates TICAM1.
* BCL2 inhibits BAX.
* HSP90AB1/HSP90AA1/116750427 [HSP90A] activates MLKL.
* MLKL activates PGAM5 and NLRP3.
* NLRP3 binds the complex of PYCARD/116740924 [PYCARD] + CASP1.
* PGAM5 activates DNM1L by dephosphorylation.
* 116754757 [H2A] group (116754757 [H2A], 116754765 [H2A], 116754796 [H2A], 116761273 [H2A], 116762389 [H2A], 116762394 [H2A], 116762405 [H2A], 116762406 [H2A], 116762407 [H2A], 116762408 [H2A], 116762409 [H2A], 116762410 [H2A], 116762411 [H2A], 116762412 [H2A], 116762414 [H2A], 116762447 [H2A], 116762450 [H2A], 116750423 [H2A], 116750637 [H2A], 116741595 [H2A], 116758731 [H2A], 116759516 [H2A]) binds the complex of AIFM1 + PPIA group (PPIA, 116754359 [PPIA], 116747540 [PPIA], 116757619 [PPIA], 116743203 [PPIA], 116759452 [PPIA], 116759604 [PPIA]).
* CHMP2A group (CHMP2A, CHMP2B, CHMP3, CHMP4A, CHMP4B, CHMP4C, CHMP6, VPS4A, VPS4B, CHMP1A, CHMP1B, CHMP5, CHMP7, 116740182 [CHMP4A_B], 116749351 [CHMP4A_B], 116747561 [CHMP1]) binds MLKL.
* MLKL activates TRPM7.
* CASP1 activates IL1B.

## Genes
* TNF (116762489): tumor necrosis factor [K03156]
* TNFRSF1A (116760562): tumor necrosis factor receptor superfamily member 1A [K03158]
* TRAF2 (116755387): TNF receptor-associated factor 2 [K03173; EC 2.3.2.27]
* TRAF5 (116738804): TNF receptor-associated factor 5 isoform X1 [K09849]
* RIPK1 (116762851): receptor-interacting serine/threonine-protein kinase 1 isoform X1 [K02861; EC 2.7.11.1]
* BIRC3 (116757989): baculoviral IAP repeat-containing protein 3 isoform X1 [K16060]
* BIRC2 (116758079): LOW QUALITY PROTEIN: baculoviral IAP repeat-containing protein 2 [K16060]
* XIAP (116747379): E3 ubiquitin-protein ligase XIAP isoform X1 [K04725; EC 2.3.2.27]
* RBCK1 (116739761): ranBP-type and C3HC4-type zinc finger-containing protein 1 isoform X1 [K10630; EC 2.3.2.31]
* RNF31 (116748511): E3 ubiquitin-protein ligase RNF31 [K11974; EC 2.3.2.31]
* SHARPIN (116742341): sharpin isoform X1 [K20894]
* SPATA2L (116743489): spermatogenesis-associated protein 2-like protein isoform X1 [K17595]
* SPATA2 (116740662): spermatogenesis-associated protein 2 isoform X1 [K17595]
* 116743669: spermatogenesis-associated protein 2-like protein [K17595]
* CYLD (116743628): ubiquitin carboxyl-terminal hydrolase CYLD isoform X1 [K08601; EC 3.4.19.12]
* FADD (116757390): FAS-associated death domain protein [K02373]
* CASP8 (116757029): caspase-8 isoform X1 [K04398; EC 3.4.22.61]
* CFLAR (116756986): CASP8 and FADD-like apoptosis regulator isoform X1 [K04724]
* CYBB (116747281): cytochrome b-245 heavy chain isoform X1 [K21421; EC 1.-.-.-]
* CAMK2B (116759635): calcium/calmodulin-dependent protein kinase type II subunit beta [K04515; EC 2.7.11.17]
* CAMK2D (116754119): calcium/calmodulin-dependent protein kinase type II subunit delta isoform X1 [K04515; EC 2.7.11.17]
* CAMK2G (116741278): calcium/calmodulin-dependent protein kinase type II subunit gamma isoform X1 [K04515; EC 2.7.11.17]
* CAMK2A (116751381): calcium/calmodulin-dependent protein kinase type II subunit alpha isoform X1 [K04515; EC 2.7.11.17]
* SLC25A4 (116746841): ADP/ATP translocase 1 [K05863]
* SLC25A6 (116746997): ADP/ATP translocase 3 [K05863]
* SLC25A31 (116754334): ADP/ATP translocase 4 [K05863]
* SLC25A5 (116748137): ADP/ATP translocase 2 [K05863]
* PPID (116754038): peptidyl-prolyl cis-trans isomerase D isoform X1 [K05864; EC 5.2.1.8]
* 116747972: LOW QUALITY PROTEIN: peptidyl-prolyl cis-trans isomerase D-like [K05864; EC 5.2.1.8]
* 116741397: LOW QUALITY PROTEIN: voltage-dependent anion-selective channel protein 1-like [K05862]
* VDAC1 (116751471): voltage-dependent anion-selective channel protein 1 isoform X1 [K05862]
* 116746635: voltage-dependent anion-selective channel protein 3 [K15041]
* VDAC3 (116746828): voltage-dependent anion-selective channel protein 3 [K15041]
* 116746894: LOW QUALITY PROTEIN: voltage-dependent anion-selective channel protein 3-like [K15041]
* 116761135: LOW QUALITY PROTEIN: voltage-dependent anion-selective channel protein 3-like [K15041]
* GLUD1 (116741385): glutamate dehydrogenase 1, mitochondrial [K00261; EC 1.4.1.3]
* 116757690: LOW QUALITY PROTEIN: glutamate dehydrogenase 1, mitochondrial-like [K00261; EC 1.4.1.3]
* GLUL (116752767): glutamine synthetase isoform X1 [K01915; EC 6.3.1.2]
* PYGL (116749445): glycogen phosphorylase, liver form isoform X1 [K00688; EC 2.4.1.1]
* PYGB (116740560): glycogen phosphorylase, brain form [K00688; EC 2.4.1.1]
* PYGM (116757884): glycogen phosphorylase, muscle form isoform X1 [K00688; EC 2.4.1.1]
* MAPK10 (116754735): mitogen-activated protein kinase 10 isoform X1 [K04440; EC 2.7.11.24]
* MAPK8 (116741257): mitogen-activated protein kinase 8 isoform X1 [K04440; EC 2.7.11.24]
* MAPK9 (116751302): mitogen-activated protein kinase 9 isoform X1 [K04440; EC 2.7.11.24]
* 116743586: ferritin heavy chain-like [K00522; EC 1.16.3.1]
* FTH1 (116758235): LOW QUALITY PROTEIN: ferritin heavy chain [K00522; EC 1.16.3.1]
* 116747977: ferritin heavy chain-like [K00522; EC 1.16.3.1]
* 116745837: ferritin light chain-like [K13625]
* 116753291: ferritin light chain-like [K13625]
* 116744398: ferritin light chain-like [K13625]
* 116747059: ferritin light chain-like [K13625]
* 116747570: ferritin light chain-like [K13625]
* 116747674: ferritin light chain-like [K13625]
* FTL (116744538): ferritin light chain [K13625]
* 116764672: LOW QUALITY PROTEIN: ferritin light chain-like [K13625]
* 116751593: ferritin light chain-like [K13625]
* PLA2G4A (116760110): cytosolic phospholipase A2 isoform X1 [K16342; EC 3.1.1.4]
* 116747819: cytosolic phospholipase A2 beta isoform X1 [K16342; EC 3.1.1.4]
* PLA2G4D (116748581): cytosolic phospholipase A2 delta [K16342; EC 3.1.1.4]
* PLA2G4E (116748582): cytosolic phospholipase A2 epsilon [K16342; EC 3.1.1.4]
* PLA2G4F (116749989): cytosolic phospholipase A2 zeta isoform X1 [K16342; EC 3.1.1.4]
* ALOX15 (116745707): LOW QUALITY PROTEIN: arachidonate 15-lipoxygenase [K00460; EC 1.13.11.33]
* CAPN1 (116757708): LOW QUALITY PROTEIN: calpain-1 catalytic subunit [K01367; EC 3.4.22.52]
* CAPN2 (116740338): calpain-2 catalytic subunit [K03853; EC 3.4.22.53]
* SMPD1 (116758540): sphingomyelin phosphodiesterase isoform X1 [K12350; EC 3.1.4.12]
* MLKL (116744759): LOW QUALITY PROTEIN: mixed lineage kinase domain-like protein [K08849; EC 2.7.11.1]
* PGAM5 (116765201): serine/threonine-protein phosphatase PGAM5, mitochondrial [K15637; EC 3.1.3.16]
* DNM1L (116761342): dynamin-1-like protein isoform X1 [K17065; EC 3.6.5.5]
* NLRP3 (116751498): NACHT, LRR and PYD domains-containing protein 3 isoform X1 [K12800]
* PYCARD (116740165): apoptosis-associated speck-like protein containing a CARD isoform X1 [K12799]
* 116740924: apoptosis-associated speck-like protein containing a CARD isoform X1 [K12799]
* CASP1 (116758539): caspase-1 isoform X1 [K01370; EC 3.4.22.36]
* IL1B (116764546): interleukin-1 beta [K04519]
* CHMP2A (116744815): charged multivesicular body protein 2a isoform X1 [K12191]
* CHMP2B (116753561): charged multivesicular body protein 2b [K12192]
* CHMP3 (116764156): charged multivesicular body protein 3 [K12193]
* CHMP4A (116748515): charged multivesicular body protein 4a [K12194]
* 116740182: charged multivesicular body protein 4b-like [K12194]
* 116749351: LOW QUALITY PROTEIN: charged multivesicular body protein 4b-like [K12194]
* CHMP4B (116740230): charged multivesicular body protein 4b [K12194]
* CHMP4C (116742411): charged multivesicular body protein 4c isoform X1 [K24782]
* CHMP6 (116745994): charged multivesicular body protein 6 isoform X1 [K12195]
* VPS4A (116743580): vacuolar protein sorting-associated protein 4A isoform X1 [K12196]
* VPS4B (116738928): vacuolar protein sorting-associated protein 4B [K12196]
* CHMP1A (116743492): charged multivesicular body protein 1a isoform X1 [K12197]
* 116747561: charged multivesicular body protein 1b-2-like isoform X1 [K12197]
* CHMP1B (116765115): charged multivesicular body protein 1b [K12197]
* CHMP5 (116756054): charged multivesicular body protein 5 [K12198]
* CHMP7 (116756120): charged multivesicular body protein 7 [K15053]
* TRPM7 (116748711): transient receptor potential cation channel subfamily M member 7 isoform X1 [K04982; EC 2.7.11.1]
* IL1A (116764634): interleukin-1 alpha [K04383]
* IL33 (116755561): interleukin-33 isoform X1 [K12967]
* 116753094: high mobility group protein B1-like [K10802]
* 116747750: high mobility group protein B1-like [K10802]
* 116750523: high mobility group protein B1-like [K10802]
* HMGB1 (116743141): high mobility group protein B1 [K10802]
* TNFSF10 (116753080): tumor necrosis factor ligand superfamily member 10 isoform X1 [K04721]
* 116756118: tumor necrosis factor receptor superfamily member 10B-like [K04722]
* 116756119: tumor necrosis factor receptor superfamily member 10B-like isoform X1 [K04722]
* FASLG (116739025): tumor necrosis factor ligand superfamily member 6 [K04389]
* FAS (116741753): tumor necrosis factor receptor superfamily member 6 isoform X1 [K04390]
* 116755247: interferon alpha-1-like [K05414]
* 116755466: interferon alpha-1-like [K05414]
* 116755467: interferon alpha-1-like [K05414]
* 116756115: interferon alpha-1-like [K05414]
* IFNB1 (116755914): interferon beta [K05415]
* IFNG (116760539): interferon gamma [K04687]
* IFNAR1 (116752564): interferon alpha/beta receptor 1 [K05130]
* 116752781: interferon alpha/beta receptor 2-like isoform X1 [K05131]
* IFNGR1 (116763420): interferon gamma receptor 1 isoform X1 [K05132]
* IFNGR2 (116752565): interferon gamma receptor 2 isoform X1 [K05133]
* JAK1 (116756336): tyrosine-protein kinase JAK1 isoform X1 [K11217; EC 2.7.10.2]
* JAK2 (116755422): tyrosine-protein kinase JAK2 isoform X1 [K04447; EC 2.7.10.2]
* JAK3 (116751653): tyrosine-protein kinase JAK3 [K11218; EC 2.7.10.2]
* TYK2 (116751463): non-receptor tyrosine-protein kinase TYK2 isoform X1 [K11219; EC 2.7.10.2]
* STAT1 (116757187): signal transducer and activator of transcription 1-alpha/beta isoform X1 [K11220]
* STAT2 (116760219): signal transducer and activator of transcription 2 isoform X1 [K11221]
* STAT3 (116745657): signal transducer and activator of transcription 3 isoform X1 [K04692]
* STAT4 (116757074): signal transducer and activator of transcription 4 [K11222]
* 116745691: signal transducer and activator of transcription 5A isoform X1 [K11223]
* STAT5B (116745059): signal transducer and activator of transcription 5B isoform X1 [K11224]
* STAT6 (116760337): signal transducer and activator of transcription 6 isoform X1 [K11225]
* IRF9 (116748514): LOW QUALITY PROTEIN: interferon regulatory factor 9 [K04693]
* EIF2AK2 (116764650): interferon-induced, double-stranded RNA-activated protein kinase isoform X1 [K16195; EC 2.7.11.1]
* TLR4 (116755398): toll-like receptor 4 [K10160]
* TICAM2 (116750839): TIR domain-containing adapter molecule 2 [K05409]
* TICAM1 (116750848): TIR domain-containing adapter molecule 1 [K05842]
* TLR3 (116746665): toll-like receptor 3 isoform X1 [K05401]
* ZBP1 (116740855): Z-DNA-binding protein 1 isoform X1 [K12965]
* USP21 (116759175): ubiquitin carboxyl-terminal hydrolase 21 [K21634; EC 3.4.19.12]
* SQSTM1 (116750832): sequestosome-1 isoform X1 [K14381]
* HSP90AB1 (116761650): heat shock protein HSP 90-beta isoform X1 [K04079]
* HSP90AA1 (116749262): heat shock protein HSP 90-alpha [K04079]
* 116750427: LOW QUALITY PROTEIN: heat shock protein HSP 90-beta-like [K04079]
* TNFAIP3 (116763624): tumor necrosis factor alpha-induced protein 3 [K11859; EC 3.4.19.12]
* PARP1 (116757570): poly [ADP-ribose] polymerase 1 [K24070; EC 2.4.2.30]
* BID (116761091): BH3-interacting domain death agonist isoform X1 [K04726]
* BAX (116744670): apoptosis regulator BAX isoform X1 [K02159]
* AIFM1 (116747854): apoptosis-inducing factor 1, mitochondrial isoform X1 [K04727; EC 1.-.-.-]
* 116754757: histone H2A type 2-A [K11251]
* 116754765: histone H2A type 2-A [K11251]
* 116754796: histone H2A.Z [K11251]
* 116761273: histone H2A.J [K11251]
* 116762389: histone H2A type 1-H-like [K11251]
* 116762394: histone H2A type 1-like isoform X1 [K11251]
* 116762405: histone H2A type 1-C [K11251]
* 116762406: histone H2A type 1-D [K11251]
* 116762407: histone H2A type 1-like [K11251]
* 116762408: histone H2A type 1 [K11251]
* 116762409: histone H2A type 1-B [K11251]
* 116762410: histone H2A type 1-B [K11251]
* 116762411: histone H2A type 1 [K11251]
* 116762412: histone H2A type 1-J [K11251]
* 116762414: histone H2A type 1-H [K11251]
* 116762447: histone H2A type 2-B [K11251]
* 116762450: histone H2A type 2-C [K11251]
* 116750423: histone H2A type 3 [K11251]
* 116750637: core histone macro-H2A.1 isoform X1 [K11251]
* 116741595: core histone macro-H2A.2 [K11251]
* 116758731: histone H2AX [K11251]
* 116759516: histone H2A.V isoform X1 [K11251]
* 116754359: peptidyl-prolyl cis-trans isomerase A-like [K03767; EC 5.2.1.8]
* 116747540: peptidyl-prolyl cis-trans isomerase A-like [K03767; EC 5.2.1.8]
* 116757619: peptidyl-prolyl cis-trans isomerase A-like [K03767; EC 5.2.1.8]
* 116743203: peptidyl-prolyl cis-trans isomerase A-like [K03767; EC 5.2.1.8]
* 116759452: peptidyl-prolyl cis-trans isomerase A-like [K03767; EC 5.2.1.8]
* PPIA (116759477): peptidyl-prolyl cis-trans isomerase A isoform X1 [K03767; EC 5.2.1.8]
* 116759604: peptidyl-prolyl cis-trans isomerase A-like [K03767; EC 5.2.1.8]
* BCL2 (116738931): apoptosis regulator Bcl-2 isoform X1 [K02161]

## Compounds on the reference map, across all species
ATP; Hydrogen peroxide; Calcium cation; N-Acylsphingosine; Arachidonate; Magnesium cation; Sphingosine; Sphingomyelin; N-Methyl-N'-nitro-N-nitrosoguanidine; Hydroxyl radical

## Related pathways
* Alanine, aspartate and glutamate metabolism; Apoptosis; TNF signaling pathway; Glucagon signaling pathway
